Pentose phosphate pathway in Oceanobacillus bengalensis

Class: Carbohydrate degradation. Proteins placed by automatic annotation (unreviewed entries).

Sub-pathway: D-ribose 5-phosphate from D-ribulose 5-phosphate (non-oxidative stage)
Step 1 of 1: ribose-5-phosphate isomerase (EC 5.3.1.6). Genes: rpiA (D8M05_15915, A0A494YTY5), rpiA (D8M05_06770, A0A494Z266)
  aldehydo-D-ribose 5-phosphate = D-ribulose 5-phosphate [RHEA:14657]

Sub-pathway: D-glyceraldehyde 3-phosphate and beta-D-fructose 6-phosphate from D-ribose 5-phosphate and D-xylulose 5-phosphate (non-oxidative stage)
Step 2 of 3: transaldolase (EC 2.2.1.2). Genes: fsa (D8M05_12075, A0A494YYJ3), fsa (D8M05_10320, A0A494YYW1)
  D-sedoheptulose 7-phosphate + D-glyceraldehyde 3-phosphate = D-erythrose 4-phosphate + beta-D-fructose 6-phosphate [RHEA:17053]

Sub-pathway: D-ribulose 5-phosphate from D-glucose 6-phosphate (oxidative stage)
Step 1 of 3: glucose-6-phosphate dehydrogenase (NADP(+)) (EC 1.1.1.49); glucose-6-phosphate dehydrogenase [NAD(P)(+)] (EC 1.1.1.363). Genes: zwf (D8M05_19130, A0A494YRN0), zwf (D8M05_05355, A0A494Z3J7)
  D-glucose 6-phosphate + NADP(+) = 6-phospho-D-glucono-1,5-lactone + NADPH + H(+) [RHEA:15841]
Step 3 of 3: phosphogluconate dehydrogenase (NADP(+)-dependent, decarboxylating) (EC 1.1.1.44). Genes: gndA (D8M05_13460, A0A494YWZ8), gnd (D8M05_00335, A0A494Z7T9)
  6-phospho-D-gluconate + NADP(+) = D-ribulose 5-phosphate + CO2 + NADPH [RHEA:10116]
